Purine metabolism - Neurospora crassa
KEGG pathway ncr00230
Organism: Neurospora crassa (Eukaryotes > Fungi > Ascomycetes > Sordariomycetes)
Projected from a reference pathway through KEGG orthologs, so not all of it need apply to this organism.
Class: Metabolism > Nucleotide metabolism

## De novo purine biosynthesis, PRPP + glutamine => IMP (module M00048, complete in this genome)
(1) 5-Phospho-alpha-D-ribose 1-diphosphate + L-Glutamine => 5-Phosphoribosylamine. 5-Phosphoribosylamine + Diphosphate + L-Glutamate <=> L-Glutamine + 5-Phospho-alpha-D-ribose 1-diphosphate + H2O (R01072, EC 2.4.2.14). Catalysed by amidophosphoribosyltransferase: ad-7 (NCU04216).
(2) 5-Phosphoribosylamine => 5'-Phosphoribosylglycinamide. ATP + 5-Phosphoribosylamine + Glycine <=> ADP + Orthophosphate + 5'-Phosphoribosylglycinamide (R04144, EC 6.3.4.13). Catalysed by phosphoribosylamine--glycine ligase / phosphoribosylformylglycinamidine cyclo-ligase: NCU00177.
(3) 5'-Phosphoribosylglycinamide => 5'-Phosphoribosyl-N-formylglycinamide. 10-Formyltetrahydrofolate + 5'-Phosphoribosylglycinamide <=> Tetrahydrofolate + 5'-Phosphoribosyl-N-formylglycinamide (R04325, EC 2.1.2.2). Catalysed by phosphoribosylglycinamide formyltransferase: ad-9 (NCU00843).
(4) 5'-Phosphoribosyl-N-formylglycinamide => 2-(Formamido)-N1-(5'-phosphoribosyl)acetamidine. ATP + 5'-Phosphoribosyl-N-formylglycinamide + L-Glutamine + H2O <=> ADP + Orthophosphate + 2-(Formamido)-N1-(5'-phosphoribosyl)acetamidine + L-Glutamate (R04463, EC 6.3.5.3). Catalysed by phosphoribosylformylglycinamidine synthase: NCU08685.
(5) 2-(Formamido)-N1-(5'-phosphoribosyl)acetamidine => Aminoimidazole ribotide. ATP + 2-(Formamido)-N1-(5'-phosphoribosyl)acetamidine <=> ADP + Orthophosphate + Aminoimidazole ribotide (R04208, EC 6.3.3.1). Catalysed by phosphoribosylamine--glycine ligase / phosphoribosylformylglycinamidine cyclo-ligase: NCU00177.
(6) Aminoimidazole ribotide => 5-Carboxyamino-1-(5-phospho-D-ribosyl)imidazole. Reaction R07404. No gene is listed for this step.
(7) 5-Carboxyamino-1-(5-phospho-D-ribosyl)imidazole <=> 1-(5-Phospho-D-ribosyl)-5-amino-4-imidazolecarboxylate. Reaction R07405. No gene is listed for this step.
  Alternative to steps 6-7: Aminoimidazole ribotide <=> 1-(5-Phospho-D-ribosyl)-5-amino-4-imidazolecarboxylate. 1-(5-Phospho-D-ribosyl)-5-amino-4-imidazolecarboxylate <=> Aminoimidazole ribotide + CO2 (R04209, EC 4.1.1.21). Catalysed by phosphoribosylaminoimidazole carboxylase: NCU03194.
(8) 1-(5-Phospho-D-ribosyl)-5-amino-4-imidazolecarboxylate <=> 1-(5'-Phosphoribosyl)-5-amino-4-(N-succinocarboxamide)-imidazole. ATP + 1-(5-Phospho-D-ribosyl)-5-amino-4-imidazolecarboxylate + L-Aspartate <=> ADP + Orthophosphate + 1-(5'-Phosphoribosyl)-5-amino-4-(N-succinocarboxamide)-imidazole (R04591, EC 6.3.2.6). Catalysed by phosphoribosylaminoimidazole-succinocarboxamide synthase: ad-3A (NCU03166).
(9) 1-(5'-Phosphoribosyl)-5-amino-4-(N-succinocarboxamide)-imidazole <=> 1-(5'-Phosphoribosyl)-5-amino-4-imidazolecarboxamide. 1-(5'-Phosphoribosyl)-5-amino-4-(N-succinocarboxamide)-imidazole <=> Fumarate + 1-(5'-Phosphoribosyl)-5-amino-4-imidazolecarboxamide (R04559, EC 4.3.2.2). Catalysed by adenylosuccinate lyase: ad-4 (NCU06187).
(10) 1-(5'-Phosphoribosyl)-5-amino-4-imidazolecarboxamide => 1-(5'-Phosphoribosyl)-5-formamido-4-imidazolecarboxamide. 10-Formyltetrahydrofolate + 1-(5'-Phosphoribosyl)-5-amino-4-imidazolecarboxamide <=> Tetrahydrofolate + 1-(5'-Phosphoribosyl)-5-formamido-4-imidazolecarboxamide (R04560, EC 2.1.2.3). Catalysed by phosphoribosylaminoimidazolecarboxamide formyltransferase / IMP cyclohydrolase: ad-5 (NCU02629).
(11) 1-(5'-Phosphoribosyl)-5-formamido-4-imidazolecarboxamide <=> IMP. IMP + H2O <=> 1-(5'-Phosphoribosyl)-5-formamido-4-imidazolecarboxamide (R01127, EC 3.5.4.10). Catalysed by phosphoribosylaminoimidazolecarboxamide formyltransferase / IMP cyclohydrolase: ad-5.

## Adenine ribonucleotide biosynthesis, IMP => ADP,ATP (module M00049, complete in this genome)
(1) IMP => N6-(1,2-Dicarboxyethyl)-AMP. GTP + IMP + L-Aspartate <=> GDP + Orthophosphate + N6-(1,2-Dicarboxyethyl)-AMP (R01135, EC 6.3.4.4). Catalysed by adenylosuccinate synthase: ad-8 (NCU09789).
(2) N6-(1,2-Dicarboxyethyl)-AMP => AMP. N6-(1,2-Dicarboxyethyl)-AMP <=> Fumarate + AMP (R01083, EC 4.3.2.2). Catalysed by adenylosuccinate lyase: ad-4.
(3) AMP <=> ADP. ATP + AMP <=> 2 ADP (R00127, EC 2.7.4.3). Catalysed by adenylate kinase: NCU01550; adenylate kinase: NCU10220. Alternatively: Nucleoside triphosphate + AMP <=> NDP + ADP (R00333, EC 2.7.4.10). Catalysed by nucleoside-triphosphate--adenylate kinase: NCU03216.
(4) ADP <=> ATP. ATP + NDP <=> ADP + Nucleoside triphosphate (R00331, EC 2.7.4.6). Catalysed by nucleoside-diphosphate kinase: ndk-1 (NCU04202).

## Guanine ribonucleotide biosynthesis, IMP => GDP,GTP (module M00050, complete in this genome)
(1) IMP => Xanthosine 5'-phosphate. IMP + NAD+ + H2O <=> Xanthosine 5'-phosphate + NADH + H+ (R01130, EC 1.1.1.205). Catalysed by IMP dehydrogenase: NCU03117.
(2) Xanthosine 5'-phosphate => GMP. ATP + Xanthosine 5'-phosphate + Ammonia <=> AMP + Diphosphate + GMP (R01230, EC 6.3.5.2). Catalysed by GMP synthase (glutamine-hydrolysing): gua-3 (NCU02325). Alternatively: ATP + Xanthosine 5'-phosphate + L-Glutamine + H2O <=> AMP + Diphosphate + GMP + L-Glutamate (R01231, EC 6.3.5.2). Catalysed by GMP synthase (glutamine-hydrolysing): gua-3.
(3) GMP <=> GDP. ATP + GMP <=> ADP + GDP (R00332, EC 2.7.4.8). Catalysed by guanylate kinase: NCU06300.
(4) GDP <=> GTP. ATP + GDP <=> ADP + GTP (R00330, EC 2.7.4.6). Catalysed by nucleoside-diphosphate kinase: ndk-1.

## Deoxyribonucleotide biosynthesis, ADP/GDP/CDP/UDP => dATP/dGTP/dCTP/dUTP (module M00053, complete in this genome)
(1) ADP => dADP. dADP + Thioredoxin disulfide + H2O <=> Thioredoxin + ADP (R02017, EC 1.17.4.1). Catalysed by ribonucleoside-diphosphate reductase subunit M1: un-24 (NCU03539); ribonucleoside-diphosphate reductase subunit M2: NCU07887.
(2) dADP <=> dATP. ATP + dADP <=> ADP + dATP (R01137, EC 2.7.4.6). Catalysed by nucleoside-diphosphate kinase: ndk-1.
(3) New starting compound: GDP => dGDP. dGDP + Thioredoxin disulfide + H2O <=> GDP + Thioredoxin (R02019, EC 1.17.4.1). Catalysed by ribonucleoside-diphosphate reductase subunit M1: un-24; ribonucleoside-diphosphate reductase subunit M2: NCU07887.
(4) dGDP <=> dGTP. ATP + dGDP <=> ADP + dGTP (R01857, EC 2.7.4.6). Catalysed by nucleoside-diphosphate kinase: ndk-1.
(5) New starting compound: CDP => dCDP. dCDP + Thioredoxin disulfide + H2O <=> Thioredoxin + CDP (R02024, EC 1.17.4.1). Catalysed by ribonucleoside-diphosphate reductase subunit M1: un-24; ribonucleoside-diphosphate reductase subunit M2: NCU07887.
(6) dCDP => dCTP. ATP + dCDP <=> ADP + dCTP (R02326, EC 2.7.4.6). Catalysed by nucleoside-diphosphate kinase: ndk-1.
(7) New starting compound: UDP => dUDP. dUDP + Thioredoxin disulfide + H2O <=> Thioredoxin + UDP (R02018, EC 1.17.4.1). Catalysed by ribonucleoside-diphosphate reductase subunit M1: un-24; ribonucleoside-diphosphate reductase subunit M2: NCU07887.
(8) dUDP => dUTP. ATP + dUDP <=> ADP + dUTP (R02331, EC 2.7.4.6). Catalysed by nucleoside-diphosphate kinase: ndk-1.

## Adenine ribonucleotide degradation, AMP => Urate (module M00958, partly present)
(1) AMP => IMP. AMP + H2O <=> IMP + Ammonia (R00181, EC 3.5.4.6). Catalysed by AMP deaminase: NCU02979.
(2) IMP => Inosine. IMP + H2O <=> Inosine + Orthophosphate (R01126, EC 3.1.3.99, 3.1.3.-). Catalysed by IMP and pyridine-specific 5'-nucleotidase: NCU01945.
(3) From the substrate of step 1: AMP => Adenosine. Reaction R00183. No gene is listed for this step.
(4) Adenosine => Inosine. Adenosine + H2O <=> Inosine + Ammonia (R01560, EC 3.5.4.4). Catalysed by adenosine deaminase CECR1: NCU04048, NCU04642.
(5) Inosine <=> Hypoxanthine. Reaction R01863. No gene is listed for this step.
(6) Hypoxanthine => Xanthine. Hypoxanthine + NAD+ + H2O <=> Xanthine + NADH + H+ (R01768, EC 1.17.1.4). Catalysed by xanthine dehydrogenase/oxidase: xdh-1 (NCU03350). Alternatively: Hypoxanthine + Oxygen + H2O <=> Xanthine + Hydrogen peroxide (R01769, EC 1.17.3.2). Catalysed by xanthine dehydrogenase/oxidase: xdh-1.
(7) Xanthine => Urate. Xanthine + NAD+ + H2O <=> Urate + NADH + H+ (R02103, EC 1.17.1.4). Catalysed by xanthine dehydrogenase/oxidase: xdh-1. Alternatively: Xanthine + H2O + Oxygen <=> Urate + Hydrogen peroxide (R02107, EC 1.17.3.2). Catalysed by xanthine dehydrogenase/oxidase: xdh-1.

## Purine degradation, xanthine => urea (module M00546, partly present)
(1) Xanthine => Urate. Reaction R02103 (xdh-1), as in step 7 of module M00958. Alternatively: Reaction R02107 (xdh-1), as in step 7 of module M00958.
(2) Urate => 5-Hydroxyisourate. Urate + Oxygen + H2O <=> 5-Hydroxyisourate + Hydrogen peroxide (R02106, EC 1.7.3.3). Catalysed by urate oxidase: NCU07853.
(3) 5-Hydroxyisourate => 5-Hydroxy-2-oxo-4-ureido-2,5-dihydro-1H-imidazole-5-carboxylate. 5-Hydroxyisourate + H2O <=> 5-Hydroxy-2-oxo-4-ureido-2,5-dihydro-1H-imidazole-5-carboxylate (R06601, EC 3.5.2.17). Catalysed by 5-hydroxyisourate hydrolase: NCU01428.
(4) 5-Hydroxy-2-oxo-4-ureido-2,5-dihydro-1H-imidazole-5-carboxylate => (S)-Allantoin. Reaction R06604. No gene is listed for this step.
(5) (S)-Allantoin <=> Allantoate. (S)-Allantoin + H2O <=> Allantoate (R02425, EC 3.5.2.5). Catalysed by allantoinase: aln-1 (NCU02296).
(6) Allantoate <=> Urea. Allantoate + H2O <=> (S)-Ureidoglycolate + Urea (R02422, EC 3.5.3.4). Catalysed by allantoicase: alc-1 (NCU01816).

## Further reactions
  Guanine => Xanthine. Guanine + H2O <=> Xanthine + Ammonia (R01676, EC 3.5.4.3). Catalysed by guanine deaminase: NCU07309, NCU09621.
  D-Ribose 5-phosphate => 5-Phospho-alpha-D-ribose 1-diphosphate. ATP + D-Ribose 5-phosphate <=> AMP + 5-Phospho-alpha-D-ribose 1-diphosphate (R01049, EC 2.7.6.1). Catalysed by ribose-phosphate pyrophosphokinase: rpd (NCU01270), NCU01786, NCU05254, NCU06970.
  1-(5'-Phosphoribosyl)-5-amino-4-imidazolecarboxamide <=> 5-Amino-4-imidazolecarboxyamide. 1-(5'-Phosphoribosyl)-5-amino-4-imidazolecarboxamide + Diphosphate <=> 5-Amino-4-imidazolecarboxyamide + 5-Phospho-alpha-D-ribose 1-diphosphate (R04378, EC 2.4.2.7). Catalysed by adenine phosphoribosyltransferase: NCU02090.
  dAMP <=> dADP. ATP + dAMP <=> ADP + dADP (R01547, EC 2.7.4.3). Catalysed by adenylate kinase: NCU01550; adenylate kinase: NCU10220.
  dAMP <=> Deoxyadenosine. dAMP + H2O <=> Deoxyadenosine + Orthophosphate (R02088, EC 3.1.3.89). Catalysed by 5'-deoxynucleotidase: NCU04470.
  Deoxyadenosine => Deoxyinosine. Deoxyadenosine + H2O <=> Deoxyinosine + Ammonia (R02556, EC 3.5.4.4). Catalysed by adenosine deaminase CECR1: NCU04048, NCU04642.
  Adenine => 8-Hydroxyadenine. Adenine + NAD+ + H2O <=> 8-Hydroxyadenine + NADH + H+ (R12987, EC 1.17.1.4). Catalysed by xanthine dehydrogenase/oxidase: xdh-1.
  8-Hydroxyadenine => 2,8-Dihydroxyadenine. 8-Hydroxyadenine + NAD+ + H2O <=> 2,8-Dihydroxyadenine + NADH + H+ (R12988, EC 1.17.1.4). Catalysed by xanthine dehydrogenase/oxidase: xdh-1.
  8-Hydroxyadenine => 2,8-Dihydroxyadenine. 8-Hydroxyadenine + H2O + Oxygen <=> 2,8-Dihydroxyadenine + Hydrogen peroxide (R12990, EC 1.17.3.2). Catalysed by xanthine dehydrogenase/oxidase: xdh-1.
  Adenine => 8-Hydroxyadenine. Adenine + H2O + Oxygen <=> 8-Hydroxyadenine + Hydrogen peroxide (R12989, EC 1.17.3.2). Catalysed by xanthine dehydrogenase/oxidase: xdh-1.
  AMP <=> Adenine. AMP + Diphosphate <=> Adenine + 5-Phospho-alpha-D-ribose 1-diphosphate (R00190, EC 2.4.2.7). Catalysed by adenine phosphoribosyltransferase: NCU02090.
  Adenosine <=> AMP. ATP + Adenosine <=> ADP + AMP (R00185, EC 2.7.1.20). Catalysed by adenosine kinase: NCU00414.
  (S)-Ureidoglycolate <=> Urea + Glyoxylate. (S)-Ureidoglycolate <=> Glyoxylate + Urea (R00776, EC 4.3.2.3). Catalysed by ureidoglycolate lyase: NCU03850.
  Urea => HCO3- + Ammonia. Urea + 2 H2O <=> HCO3- + 2 Ammonia (R13420, EC 3.5.1.5). Catalysed by urease: NCU03127.
  ADP => AMP. ADP + H2O <=> AMP + Orthophosphate (R00122, EC 3.6.1.5). Catalysed by Golgi apyrase: NCU08027.
  ADP => P1,P4-Bis(5'-adenosyl)tetraphosphate. ADP + ATP <=> Orthophosphate + P1,P4-Bis(5'-adenosyl)tetraphosphate (R00126, EC 2.7.7.53). Catalysed by sulfate adenylyltransferase (ADP) / ATP adenylyltransferase: NCU11368.
  ATP => ADP. ATP + H2O <=> ADP + Orthophosphate (R00086, EC 3.6.1.5). Catalysed by Golgi apyrase: NCU08027.
  ATP => 3',5'-Cyclic AMP. ATP <=> 3',5'-Cyclic AMP + Diphosphate (R00089, EC 4.6.1.1). Catalysed by adenylate cyclase: cr-1 (NCU08377).
  GDP => GMP. GDP + H2O <=> GMP + Orthophosphate (R00328, EC 3.6.1.5). Catalysed by Golgi apyrase: NCU08027.
  dGTP => dGMP. dGTP + H2O <=> dGMP + Diphosphate (R01855, EC 3.6.1.-). Catalysed by XTP/dITP diphosphohydrolase: NCU01441.
  dGMP <=> Deoxyguanosine. dGMP + H2O <=> Deoxyguanosine + Orthophosphate (R01968, EC 3.1.3.89). Catalysed by 5'-deoxynucleotidase: NCU04470.
  dGMP <=> dGDP. ATP + dGMP <=> ADP + dGDP (R02090, EC 2.7.4.8). Catalysed by guanylate kinase: NCU06300.
  N6-Succino-2-amino-2'-deoxyadenylate => dZMP. N6-Succino-2-amino-2'-deoxyadenylate <=> dZMP + Fumarate (R12851, EC 4.3.2.2). Catalysed by adenylosuccinate lyase: ad-4.
  dZMP => dZDP. dZMP + ATP <=> dZDP + ADP (R12852, EC 2.7.4.8). Catalysed by guanylate kinase: NCU06300.
  dZDP => dZTP. dZDP + ATP <=> dZTP + ADP (R12853, EC 2.7.4.6). Catalysed by nucleoside-diphosphate kinase: ndk-1.
  GTP => GDP. GTP + H2O <=> GDP + Orthophosphate (R00335, EC 3.6.1.5). Catalysed by Golgi apyrase: NCU08027.
  Guanosine 3'-diphosphate 5'-triphosphate <=> Guanosine 3',5'-bis(diphosphate). Guanosine 3'-diphosphate 5'-triphosphate + H2O <=> Guanosine 3',5'-bis(diphosphate) + Orthophosphate (R03409, EC 3.6.1.11). Catalysed by exopolyphosphatase: NCU06310.
  GTP => 3',5'-Cyclic GMP. GTP <=> 3',5'-Cyclic GMP + Diphosphate (R00434, EC 4.6.1.1). Catalysed by adenylate cyclase: cr-1.
  P1,P3-Bis(5'-adenosyl) triphosphate => ADP. P1,P3-Bis(5'-adenosyl) triphosphate + H2O <=> ADP + AMP (R00187, EC 3.6.1.29). Catalysed by bis(5'-adenosyl)-triphosphatase: NCU08293.
  ITP => IDP. ITP + H2O <=> IDP + Orthophosphate (R00719, EC 3.6.1.5). Catalysed by Golgi apyrase: NCU08027.
  IDP <=> ITP. ATP + IDP <=> ADP + ITP (R00722, EC 2.7.4.6). Catalysed by nucleoside-diphosphate kinase: ndk-1.
  ITP => IMP. ITP + H2O <=> IMP + Diphosphate (R00720, EC 3.6.1.66). Catalysed by XTP/dITP diphosphohydrolase: NCU01441.
  IDP => IMP. IDP + H2O <=> IMP + Orthophosphate (R00961, EC 3.6.1.5). Catalysed by Golgi apyrase: NCU08027.
  ADP-ribose => D-Ribose 5-phosphate. ADP-ribose + H2O <=> AMP + D-Ribose 5-phosphate (R01054, EC 3.6.1.13, 3.6.1.-). Catalysed by ADP-ribose diphosphatase: NCU00548, NCU08568.
  ADP-ribose => alpha-D-Ribose 1-phosphate. ADP-ribose + H2O <=> alpha-D-Ribose 1-phosphate + AMP (R01885, EC 3.6.1.21). Catalysed by ADP-sugar diphosphatase: NCU11186.
  alpha-D-Ribose 1-phosphate <=> D-Ribose 5-phosphate (R01057, EC 5.4.2.2). Catalysed by phosphoglucomutase: NCU10058.
  XTP => Xanthosine 5'-phosphate. XTP + H2O <=> Xanthosine 5'-phosphate + Diphosphate (R02720, EC 3.6.1.66). Catalysed by XTP/dITP diphosphohydrolase: NCU01441.
  dIDP <=> dITP. ATP + dIDP <=> ADP + dITP (R03530, EC 2.7.4.6). Catalysed by nucleoside-diphosphate kinase: ndk-1.
  dITP => 2'-Deoxyinosine 5'-phosphate. dITP + H2O <=> 2'-Deoxyinosine 5'-phosphate + Diphosphate (R03531, EC 3.6.1.66). Catalysed by XTP/dITP diphosphohydrolase: NCU01441.
  Sulfate => Adenylyl sulfate. ATP + Sulfate <=> Diphosphate + Adenylyl sulfate (R00529, EC 2.7.7.4). Catalysed by sulfate adenylyltransferase: cys-11 (NCU01985).
  Adenylyl sulfate => 3'-Phosphoadenylyl sulfate. ATP + Adenylyl sulfate <=> ADP + 3'-Phosphoadenylyl sulfate (R00509, EC 2.7.1.25). Catalysed by adenylylsulfate kinase: NCU09896.
  Adenylyl sulfate => P1,P4-Bis(5'-adenosyl)tetraphosphate. Adenylyl sulfate + ATP <=> Sulfate + P1,P4-Bis(5'-adenosyl)tetraphosphate (R01618, EC 2.7.7.53). Catalysed by sulfate adenylyltransferase (ADP) / ATP adenylyltransferase: NCU11368.

## Modules complete in this genome
  De novo purine biosynthesis, PRPP + glutamine => IMP (M00048)
  Adenine ribonucleotide biosynthesis, IMP => ADP,ATP (M00049)
  Guanine ribonucleotide biosynthesis, IMP => GDP,GTP (M00050)
  Deoxyribonucleotide biosynthesis, ADP/GDP/CDP/UDP => dATP/dGTP/dCTP/dUTP (M00053)
  PRPP biosynthesis, ribose-5P => PRPP (M00005)
